Organism: Zoysia japonica ssp. nagirizaki
Source: MapMan bin assignment (PLAZA 5.0)

Genes assigned to this bin (1):
- Zjn_sc00005.1.g00710.1.am.mkhc

MapMan bin: Coenzyme metabolism > coenzyme A biosynthesis > dephospho-coenzyme A kinase
Identifier: 7.4.6
Parent bin: Coenzyme metabolism > coenzyme A biosynthesis
